L-proline degradation into L-glutamate in Lomentospora prolificans

Class: Amino-acid degradation. Proteins placed by automatic annotation (unreviewed entries).

Sub-pathway: L-glutamate from L-proline
Step 2 of 2: L-glutamate gamma-semialdehyde dehydrogenase (EC 1.2.1.88). Genes: jhhlp_002382 (A0A2N3NDZ5)
  L-glutamate 5-semialdehyde + NAD(+) + H2O = L-glutamate + NADH + 2 H(+) [RHEA:30235]
